EMBL GEMs Gulbenkiania indica DSM 17901: Arginine and proline metabolism
Organism: Gulbenkiania indica DSM 17901
40 reactions and 36 genes.
The model file names no subsystems; reactions are grouped by the subsystem or pathway that their identifiers have in BiGG, VMH, KEGG or MetaCyc, so a group may be only a fragment of its pathway.

reaction | equation | compartment | EC | gene rule | PMID
ACODA: Acetylornithine deacetylase | N2-Acetyl-L-ornithine + H2O => Acetate + Ornithine | cytosol | 3.5.1.16 | WP_055434115.1 | -
OCBT: Ornithine carbamoyltransferase | Carbamoyl phosphate + Ornithine <=> L-Citrulline + H+ + Phosphate | cytosol | 2.1.3.3 | WP_054286455.1 or WP_055433183.1 | -
ARGSS: Argininosuccinate synthase | L-Aspartate + ATP + L-Citrulline => AMP + N(omega)-(L-Arginino)succinate + H+ + Diphosphate | cytosol | 6.3.4.5 | WP_054286456.1 | -
ARGSL: Argininosuccinate lyase | N(omega)-(L-Arginino)succinate <=> L-Arginine + Fumarate | cytosol | 4.3.2.1 | WP_055433811.1 | -
ARGDC: Arginine decarboxylase | L-Arginine + H+ => Agmatine + CO2 | cytosol | 4.1.1.19 | WP_054286738.1 or WP_055434164.1 or WP_055434378.1 | -
AGMT: Agmatinase | Agmatine + H2O => Putrescine + Urea | cytosol | 3.5.3.11 | WP_054286653.1 | -
PTRCTA: Putrescine Transaminase | 2-Oxoglutarate + Putrescine => 4-Aminobutanal + L-Glutamate | cytosol | 2.6.1.82 | - | -
ACGS: N-acetylglutamate synthase | Acetyl-CoA + L-Glutamate => N-Acetyl-L-glutamate + CoA + H+ | cytosol | 2.3.1.1 | WP_054285456.1 or WP_054286950.1 | -
ACGK: Acetylglutamate kinase | N-Acetyl-L-glutamate + ATP => N-Acetyl-L-glutamyl 5-phosphate + ADP | cytosol | 2.7.2.8 | WP_054287032.1 | -
AGPR: N-acetyl-g-glutamyl-phosphate reductase | N-Acetyl-L-glutamate 5-semialdehyde + NADP+ + Phosphate <=> N-Acetyl-L-glutamyl 5-phosphate + H+ + NADPH | cytosol | 1.2.1.38 | WP_055434466.1 | -
ACOTA: Acetylornithine transaminase | N2-Acetyl-L-ornithine + 2-Oxoglutarate <=> N-Acetyl-L-glutamate 5-semialdehyde + L-Glutamate | cytosol | 2.6.1.11 | WP_054285043.1 | -
NACODA: N-acetylornithine deacetylase | N-Acetyl-L-glutamate 5-semialdehyde + H2O => Acetate + L-Glutamate 5-semialdehyde | cytosol | - | WP_055434115.1 | -
G5SADs: L-glutamate 5-semialdehyde dehydratase (spontaneous) | L-Glutamate 5-semialdehyde => 1-Pyrroline-5-carboxylate + H+ + H2O | cytosol | - | none (spontaneous) | -
P5CD: 1-pyrroline-5-carboxylate dehydrogenase | 1-Pyrroline-5-carboxylate + 2 H2O + NAD+ => L-Glutamate + H+ + NADH | cytosol | 1.5.1.12 | WP_055434324.1 | -
GLU5K: Glutamate 5-kinase | ATP + L-Glutamate => ADP + L-Glutamate 5-phosphate | cytosol | 2.7.2.11 | WP_055434001.1 | -
G5SD: Glutamate-5-semialdehyde dehydrogenase | L-Glutamate 5-phosphate + H+ + NADPH => L-Glutamate 5-semialdehyde + NADP+ + Phosphate | cytosol | 1.2.1.41 | WP_055433810.1 | -
UNK3: 2-keto-4-methylthiobutyrate transamination | L-Glutamate + 2-keto-4-methylthiobutyrate => 2-Oxoglutarate + L-Methionine | cytosol | 2.6.1.5, 2.6.1.57 | WP_054286062.1 | -
ABTA: 4-aminobutyrate transaminase | 4-Aminobutanoate + 2-Oxoglutarate => L-Glutamate + Succinic semialdehyde | cytosol | 2.6.1.19 | WP_054285881.1 or WP_055434258.1 | -
SSALx: Succinate-semialdehyde dehydrogenase (NAD) | H2O + NAD+ + Succinic semialdehyde => 2 H+ + NADH + Succinate | cytosol | 1.2.1.24 | WP_054287038.1 or WP_055433262.1 | -
SSALy: Succinate-semialdehyde dehydrogenase (NADP) | H2O + NADP+ + Succinic semialdehyde => 2 H+ + NADPH + Succinate | cytosol | 1.2.1.79 | WP_054287038.1 or WP_055433262.1 | -
SOTA: Succinylornithine transaminase | 2-Oxoglutarate + N2-Succinyl-L-ornithine => L-Glutamate + N2-Succinyl-L-glutamate 5-semialdehyde | cytosol | 2.6.1.81 | WP_054285043.1 | -
SGSAD: Succinylglutamic semialdehyde dehydrogenase | H2O + NAD+ + N2-Succinyl-L-glutamate 5-semialdehyde => 2 H+ + NADH + N2-Succinyl-L-glutamate | cytosol | 1.2.1.71 | WP_055433552.1 | -
SGDS: Succinylglutamate desuccinylase | H2O + N2-Succinyl-L-glutamate => L-Glutamate + Succinate | cytosol | 3.5.1.96 | WP_055434375.1 | -
P5CR: Pyrroline-5-carboxylate reductase | 1-Pyrroline-5-carboxylate + 2 H+ + NADPH => NADP+ + L-Proline | cytosol | 1.5.1.2 | WP_055433815.1 | -
PROD2: Proline dehydrogenase | FAD + L-Proline => 1-Pyrroline-5-carboxylate + FADH2 + H+ | cytosol | 1.5.99.8 | WP_055434324.1 | -
SPMS: Spermidine synthase | S-Adenosylmethioninamine + Putrescine => 5-Methylthioadenosine + H+ + Spermidine | cytosol | 2.5.1.16 | WP_082446322.1 | -
MTAP: 5  methylthioadenosine phosphorylase | 5-Methylthioadenosine + Phosphate => Adenine + 5-Methylthio-5-deoxy-D-ribose 1-phosphate | cytosol | 2.4.2.28 | WP_055434237.1 | -
MTRI: 5-methylthioribose-1-phosphate isomerase | 5-Methylthio-5-deoxy-D-ribose 1-phosphate <=> 5-Methylthio-5-deoxy-D-ribulose 1-phosphate | cytosol | 5.3.1.23 | - | -
MDRPD: 5-Methylthio-5-deoxy-D-ribulose 1-phosphate dehydratase | 5-Methylthio-5-deoxy-D-ribulose 1-phosphate => H2O + 2,3-diketo-5-methylthio-1-phosphopentane | cytosol | 4.2.1.109 | - | -
DKMPPD3: 2,3-diketo-5-methylthio-1-phosphopentane degradation reaction | 3 H2O + 2 NAD+ + 2,3-diketo-5-methylthio-1-phosphopentane => Formate + 4 H+ + 2 NADH + Phosphate + 2-keto-4-methylthiobutyrate | cytosol | - | - | -
ARUH: L Arginine pyruvate transaminase | L-Arginine + Pyruvate <=> L-Alanine + 2-Oxoarginine | cytosol | 2.6.1.84 | WP_054285388.1 | -
OARGDC: Oxoarginine decarboxylase | H+ + 2-Oxoarginine => CO2 + 4-Guanidinobutanal | cytosol | 4.1.1.75 | - | -
GDBTALDH: 4 Guanidinobutanoate | H2O + NAD+ + 4-Guanidinobutanal => 2 H+ + NADH + 4 Guanidinobutanoate | cytosol | 1.2.1.54 | WP_054286461.1 | -
GUDBUTNAH: 4-Guanidinobutanoate amidinohydrolase | H2O + 4 Guanidinobutanoate => 4-Aminobutanoate + Urea | cytosol | 3.5.3.7 | - | -
AST: Arginine succinyltransferase | L-Arginine + Succinyl-CoA => CoA + H+ + N2-Succinyl-L-arginine | cytosol | 2.3.1.109 | WP_055433551.1 | -
SADH: Succinylarginine dihydrolase | 2 H+ + 2 H2O + N2-Succinyl-L-arginine => CO2 + 2 Ammonium + N2-Succinyl-L-ornithine | cytosol | 3.5.3.23 | WP_054285039.1 or WP_054285043.1 | -
ORNDC: Ornithine Decarboxylase | H+ + Ornithine => CO2 + Putrescine | cytosol | 4.1.1.17 | WP_055434164.1 | -
ADMDC: Adenosylmethionine decarboxylase | S-Adenosyl-L-methionine + H+ => S-Adenosylmethioninamine + CO2 | cytosol | 4.1.1.50 | - | -
AMPTASEPG: Aminopeptidase (pro-gly) | H2O + L-Prolinylglycine => Glycine + L-Proline | cytosol | - | WP_055433741.1 or WP_055434080.1 or WP_055434453.1 | -
CBPS: Carbamoyl-phosphate synthase (glutamine-hydrolysing) | 2 ATP + L-Glutamine + H2O + Bicarbonate => 2 ADP + Carbamoyl phosphate + L-Glutamate + 2 H+ + Phosphate | cytosol | 6.3.5.5 | WP_055433194.1 or WP_055433195.1 or (WP_055433194.1 and WP_055433195.1) | -